MapMan bin: Chromatin organisation > histone modifications > histone lysine methylation/demethylation > PRC2 histone methylation complex > VRN/FIS/EMF core complexes
Species: Ostreococcus lucimarinus
Database: MapMan bin assignment (Mercator4 X4, Ensembl Plants 39)
Identifier: 12.3.3.1.1
Parent bin: Chromatin organisation > histone modifications > histone lysine methylation/demethylation > PRC2 histone methylation complex
Child terms with annotated genes: Chromatin organisation > histone modifications > histone lysine methylation/demethylation > PRC2 histone methylation complex > VRN/FIS/EMF core complexes > MSI1 component (1); Chromatin organisation > histone modifications > histone lysine methylation/demethylation > PRC2 histone methylation complex > VRN/FIS/EMF core complexes > FIE component (1); Chromatin organisation > histone modifications > histone lysine methylation/demethylation > PRC2 histone methylation complex > VRN/FIS/EMF core complexes > SUZ12-like component (EMF2,VRN2,FIS2) (1); Chromatin organisation > histone modifications > histone lysine methylation/demethylation > PRC2 histone methylation complex > VRN/FIS/EMF core complexes > EZ-like catalytic component (CLF,SWN,MEA) (1)

Chromatin organisation > histone modifications > histone lysine methylation/demethylation > PRC2 histone methylation complex > VRN/FIS/EMF core complexes > MSI1 component (1):
- OSTLU_26671 (predicted protein)

Chromatin organisation > histone modifications > histone lysine methylation/demethylation > PRC2 histone methylation complex > VRN/FIS/EMF core complexes > FIE component (1):
PGE3501

Chromatin organisation > histone modifications > histone lysine methylation/demethylation > PRC2 histone methylation complex > VRN/FIS/EMF core complexes > SUZ12-like component (EMF2,VRN2,FIS2) (1):
- VEF3501 (hypothetical protein)

Chromatin organisation > histone modifications > histone lysine methylation/demethylation > PRC2 histone methylation complex > VRN/FIS/EMF core complexes > EZ-like catalytic component (CLF,SWN,MEA) (1):
- SDG3503 (hypothetical protein)
